Purine and Pyrimidine Biosynthesis in Brevundimonas naejangsanensis B1
Subsystem of EMBL GEMs Brevundimonas naejangsanensis B1, a genome-scale metabolic model of Brevundimonas naejangsanensis B1. It holds 23 reactions and 22 genes.
The model file names no subsystems; reactions are grouped by the subsystem or pathway that their identifiers have in BiGG, VMH, KEGG or MetaCyc, so a group may be only a fragment of its pathway.

reaction | equation | compartment | EC | gene rule | PMID
Adenylosuccinate synthase | L-Aspartate + GTP + IMP -> N6-(1,2-Dicarboxyethyl)-AMP + GDP + 2 H+ + Phosphate | cytosol | 6.3.4.4 | WP_082891507.1 | -
Adenylsuccinate lyase | N6-(1,2-Dicarboxyethyl)-AMP <-> AMP + Fumarate | cytosol | 4.3.2.2 | WP_025977833.1 | -
Adenylosuccinate lyase | (S)-2-[5-Amino-1-(5-phospho-D-ribosyl)imidazole-4-carboxamido]succinate <-> 5-Amino-1-(5-Phospho-D-ribosyl)imidazole-4-carboxamide + Fumarate | cytosol | 4.3.2.2 | WP_025977833.1 | -
Phosphoribosylaminoimidazolecarboxamide formyltransferase | 10-Formyltetrahydrofolate + 5-Amino-1-(5-Phospho-D-ribosyl)imidazole-4-carboxamide <-> 5-Formamido-1-(5-phospho-D-ribosyl)imidazole-4-carboxamide + 5,6,7,8-Tetrahydrofolate | cytosol | 2.1.2.3 | WP_025976317.1 | -
IMP cyclohydrolase | H2O + IMP <-> 5-Formamido-1-(5-phospho-D-ribosyl)imidazole-4-carboxamide | cytosol | 3.5.4.10 | WP_025976317.1 | -
Phosphoribosylglycinamide formyltransferase | 10-Formyltetrahydrofolate + N1-(5-Phospho-D-ribosyl)glycinamide <-> N2-Formyl-N1-(5-phospho-D-ribosyl)glycinamide + H+ + 5,6,7,8-Tetrahydrofolate | cytosol | 2.1.2.2 | WP_025976730.1 | -
Phosphoribosylformylglycinamidine synthase | ATP + N2-Formyl-N1-(5-phospho-D-ribosyl)glycinamide + L-Glutamine + H2O -> ADP + 2-(Formamido)-N1-(5-phospho-D-ribosyl)acetamidine + L-Glutamate + H+ + Phosphate | cytosol | 6.3.5.3 | WP_025977847.1 or WP_025978391.1 | -
Phosphoribosylaminoimidazole synthase | ATP + 2-(Formamido)-N1-(5-phospho-D-ribosyl)acetamidine -> ADP + 5-amino-1-(5-phospho-D-ribosyl)imidazole + 2 H+ + Phosphate | cytosol | 6.3.3.1 | WP_025976732.1 | -
Phosphoribosylaminoimidazole carboxylase | 5-amino-1-(5-phospho-D-ribosyl)imidazole + ATP + Bicarbonate -> 5-phosphoribosyl-5-carboxyaminoimidazole + ADP + H+ + Phosphate | cytosol | 6.3.4.18 | WP_025978177.1 | -
Phosphoribosylaminoimidazole carboxylase (mutase rxn) | 5-amino-1-(5-phospho-D-ribosyl)imidazole-4-carboxylate <-> 5-phosphoribosyl-5-carboxyaminoimidazole | cytosol | 5.4.99.18 | WP_025978178.1 | -
Aspartate carbamoyltransferase | L-Aspartate + Carbamoyl phosphate -> N-Carbamoyl-L-aspartate + H+ + Phosphate | cytosol | 2.1.3.2 | WP_025977125.1 | -
Dihydroorotase | (S)-Dihydroorotate + H2O <-> N-Carbamoyl-L-aspartate + H+ | cytosol | 3.5.2.3 | WP_025978437.1 or WP_029972485.1 | -
CTP synthase (glutamine) | ATP + L-Glutamine + H2O + UTP -> ADP + CTP + L-Glutamate + 2 H+ + Phosphate | cytosol | 6.3.4.2 | WP_025977350.1 | -
Dihydroorotic acid (menaquinone-8) | (S)-Dihydroorotate + Menaquinone 8 -> Menaquinol 8 + Orotate | cytosol | - | - | -
Orotate phosphoribosyltransferase | Orotidine 5'-phosphate + Diphosphate <-> Orotate + 5-Phospho-alpha-D-ribose 1-diphosphate | cytosol | 2.4.2.10 | WP_025976757.1 | -
Glutamine phosphoribosyldiphosphate amidotransferase | L-Glutamine + H2O + 5-Phospho-alpha-D-ribose 1-diphosphate -> L-Glutamate + Diphosphate + 5-Phospho-beta-D-ribosylamine | cytosol | 2.4.2.14 | WP_025976696.1 | -
Phosphoribosylglycinamide synthase | ATP + Glycine + 5-Phospho-beta-D-ribosylamine <-> ADP + N1-(5-Phospho-D-ribosyl)glycinamide + H+ + Phosphate | cytosol | 6.3.4.13 | WP_025976732.1 or WP_025978353.1 | -
GAR transformylase-T | ATP + Formate + N1-(5-Phospho-D-ribosyl)glycinamide -> ADP + N2-Formyl-N1-(5-phospho-D-ribosyl)glycinamide + H+ + Phosphate | cytosol | 2.1.2.- | WP_025977855.1 | -
IMP dehydrogenase | H2O + IMP + NAD+ -> H+ + NADH + Xanthosine 5'-phosphate | cytosol | 1.1.1.205 | WP_025976576.1 or WP_025977558.1 | -
GMP synthase | ATP + Ammonium + Xanthosine 5'-phosphate -> AMP + GMP + 2 H+ + Diphosphate | cytosol | 6.3.5.2 | WP_025977554.1 | -
GMP synthase | ATP + L-Glutamine + H2O + Xanthosine 5'-phosphate -> AMP + L-Glutamate + GMP + 2 H+ + Diphosphate | cytosol | 6.3.5.2 | WP_025977554.1 | -
Orotidine-5'-phosphate decarboxylase | H+ + Orotidine 5'-phosphate -> CO2 + UMP | cytosol | 4.1.1.23 | WP_025976372.1 | -
Phosphoribosylaminoimidazolesuccinocarboxamide synthase | 5-amino-1-(5-phospho-D-ribosyl)imidazole-4-carboxylate + L-Aspartate + ATP -> (S)-2-[5-Amino-1-(5-phospho-D-ribosyl)imidazole-4-carboxamido]succinate + ADP + H+ + Phosphate | cytosol | 6.3.2.6 | WP_025977838.1 | -